Organism: Glaciibacter psychrotolerans. Proteins placed by automatic annotation (unreviewed entries).

Sub-pathway: L-homoserine from L-aspartate
Step 1 of 3: aspartate kinase (EC 2.7.2.4). Genes: HNR05_002282 (A0A7Z0EFH1)
  L-aspartate + ATP = 4-phospho-L-aspartate + ADP [RHEA:23776]
Step 2 of 3: aspartate-semialdehyde dehydrogenase (EC 1.2.1.11). Genes: asd (HNR05_002281, A0A7Z0EFB9)
  L-aspartate 4-semialdehyde + phosphate + NADP(+) = 4-phospho-L-aspartate + NADPH + H(+) [RHEA:24284]
Step 3 of 3: homoserine dehydrogenase (EC 1.1.1.3). Genes: HNR05_001879 (A0A7Z0EEB3)
  L-homoserine + NAD(+) = L-aspartate 4-semialdehyde + NADH + H(+) [RHEA:15757]
  L-homoserine + NADP(+) = L-aspartate 4-semialdehyde + NADPH + H(+) [RHEA:15761]

Sub-pathway: O-acetyl-L-homoserine from L-homoserine
Step 1 of 1: homoserine O-acetyltransferase (EC 2.3.1.31). Genes: metXA (HNR05_001958, A0A7Z0J649)
  L-homoserine + acetyl-CoA = O-acetyl-L-homoserine + CoA [RHEA:13701]

Not placed at a step:
Other members. Genes: HNR05_000213 (A0A7Z0ECJ4)

Pathway: L-methionine biosynthesis via de novo pathway (amino-acid biosynthesis) in Glaciibacter psychrotolerans.
